# Carbapenem biosynthesis - Vibrio alginolyticus
KEGG pathway vag00332
Organism: Vibrio alginolyticus (Prokaryotes > Bacteria > other Gammaproteobacteria > Vibrio)
Projected from a reference pathway through KEGG orthologs, so not all of it need apply to this organism.
Class: Metabolism > Biosynthesis of other secondary metabolites

## Reactions
* L-Glutamate => L-Glutamyl 5-phosphate. ATP + L-Glutamate <=> ADP + L-Glutamyl 5-phosphate (R00239, EC 2.7.2.11). Catalysed by glutamate 5-kinase: N646_2829.
* L-Glutamyl 5-phosphate => L-Glutamate 5-semialdehyde. L-Glutamate 5-semialdehyde + Orthophosphate + NADP+ <=> L-Glutamyl 5-phosphate + NADPH + H+ (R03313, EC 1.2.1.41). Catalysed by glutamate-5-semialdehyde dehydrogenase: N646_2830.
